# Carbohydrate metabolism > plastidial glycolysis

Organism: Lonicera japonica
Source: MapMan bin assignment (PLAZA 5.0)

Carbohydrate metabolism > plastidial glycolysis > ATP-dependent phosphofructokinase (3):
- Lj2C537G2
- Lj4C271G9
- Lju188C0T0

Carbohydrate metabolism > plastidial glycolysis > fructose-1,6-bisphosphate aldolase (4):
- Lj6C751T13
- Lj9C383T1
- Lj4C215T7
- Lj5C190T17

Carbohydrate metabolism > plastidial glycolysis > triosephosphate isomerase (1):
Lj5A185T54

Carbohydrate metabolism > plastidial glycolysis > glyceraldehyde 3-phosphate dehydrogenase (1):
Lj2C12T18

Carbohydrate metabolism > plastidial glycolysis > phosphoglycerate kinase (1):
Lj2A14T44

Carbohydrate metabolism > plastidial glycolysis > phosphoglycerate mutase (3):
- Lj2A553T24
- Lj4A107T51
- Lj4A715G32

Carbohydrate metabolism > plastidial glycolysis > enolase (1):
Lj9C434G14

Carbohydrate metabolism > plastidial glycolysis > pyruvate kinase (5):
- Lj6A651G58
- Lj2A244T66
- Lj5C221T14
- Lj1C1010T9
- Lj3A914G82

Identifier: 3.12
Parent bin: Carbohydrate metabolism
Child terms with annotated genes: Carbohydrate metabolism > plastidial glycolysis > ATP-dependent phosphofructokinase (3); Carbohydrate metabolism > plastidial glycolysis > fructose-1,6-bisphosphate aldolase (4); Carbohydrate metabolism > plastidial glycolysis > triosephosphate isomerase (1); Carbohydrate metabolism > plastidial glycolysis > glyceraldehyde 3-phosphate dehydrogenase (1); Carbohydrate metabolism > plastidial glycolysis > phosphoglycerate kinase (1); Carbohydrate metabolism > plastidial glycolysis > phosphoglycerate mutase (3); Carbohydrate metabolism > plastidial glycolysis > enolase (1); Carbohydrate metabolism > plastidial glycolysis > pyruvate kinase (5)
